Ribosome - Moniliophthora perniciosa
KEGG pathway mpr03010
Organism: Moniliophthora perniciosa (Eukaryotes > Fungi > Basidiomycetes > Agaricomycetes)
Derived from the reference map by orthology, which does not show that the pathway is active here.
Class: Genetic Information Processing > Translation

[Genes]
* MPER_11642: hypothetical protein [K02992]
* MPER_07567: hypothetical protein [K02996]
* MPER_12136: hypothetical protein [K02946]
* MPER_09260: hypothetical protein [K02948]
* MPER_07640: hypothetical protein [K02950]
* MPER_04563: hypothetical protein [K02952]
* MPER_04869: hypothetical protein [K02981]
* MPER_01744: hypothetical protein [K02984]
* MPER_08330: hypothetical protein [K02987]
* MPER_11595: hypothetical protein [K02989]
* MPER_08477: hypothetical protein [K02991]
* MPER_11913: hypothetical protein [K02947]
* MPER_10402: hypothetical protein [K02951]
* MPER_15042: hypothetical protein [K02957]
* MPER_04879: hypothetical protein [K02962]
* MPER_05925: hypothetical protein [K02964]
* MPER_06023: hypothetical protein [K02973]
* MPER_16256: hypothetical protein [K02974]
* MPER_01292: hypothetical protein [K02978]
* MPER_01871: hypothetical protein [K02980]
* MPER_04532: hypothetical protein [K02983]
* MPER_02384: hypothetical protein [K02998]
* MPER_08142: hypothetical protein [K02863]
* MPER_07879: hypothetical protein [K02886]
* MPER_04643: hypothetical protein [K02906]
* MPER_09069: hypothetical protein [K02933]
* MPER_06169: hypothetical protein [K02871]
* MPER_02607: hypothetical protein [K02876]
* MPER_07722: hypothetical protein [K02884]
* MPER_13568: hypothetical protein [K02890]
* MPER_07957: hypothetical protein [K02899]
* MPER_09482: hypothetical protein [K02907]
* MPER_04539: hypothetical protein [K02925]
* MPER_02448: hypothetical protein [K02930]
* MPER_15468: hypothetical protein [K02934]
* MPER_04519: hypothetical protein [K02937]
* MPER_06317: hypothetical protein [K02936]
* MPER_11912: hypothetical protein [K02938]
* MPER_12135: hypothetical protein [K02940]
* MPER_14187: hypothetical protein [K02866]
* MPER_09298: hypothetical protein [K02868]
* MPER_03796: hypothetical protein [K02873]
* MPER_03052: hypothetical protein [K02872]
* MPER_01937: hypothetical protein [K02877]
* MPER_09632: hypothetical protein [K02880]
* MPER_06120: hypothetical protein [K02882]
* MPER_03468: hypothetical protein [K02894]
* MPER_09198: hypothetical protein [K02896]
* MPER_13049: hypothetical protein [K02896]
* MPER_00005: hypothetical protein [K02900]
* MPER_07747: hypothetical protein [K02908]
* MPER_10409: hypothetical protein [K02910]
* MPER_01224: hypothetical protein [K02912]
* MPER_15013: hypothetical protein [K02918]
* MPER_08887: hypothetical protein [K02917]
* MPER_00965: hypothetical protein [K02920]
* MPER_09985: hypothetical protein [K02922]
* MPER_16284: hypothetical protein [K02921]
* MPER_15050: hypothetical protein [K02929]
* MPER_15183: hypothetical protein [K02943]
